Lipoprotein biosynthesis (signal peptide cleavage) in Hoyosella altamirensis

Class: Protein modification. Proteins placed by automatic annotation (unreviewed entries).

Other members. Genes: lspA (FHU29_003291, A0A839RP92)
